Organism: Methylovorus glucosotrophus SIP3-4. Proteins placed by automatic annotation (unreviewed entries).

Sub-pathway: (S)-tetrahydrodipicolinate from L-aspartate
Step 1 of 4: aspartate kinase (EC 2.7.2.4). Genes: Msip34_2194 (C6X7H1)
  L-aspartate + ATP = 4-phospho-L-aspartate + ADP [RHEA:23776]
Step 2 of 4: aspartate-semialdehyde dehydrogenase (EC 1.2.1.11). Genes: asd (Msip34_1550, C6XE20)
  L-aspartate 4-semialdehyde + phosphate + NADP(+) = 4-phospho-L-aspartate + NADPH + H(+) [RHEA:24284]
Step 3 of 4: 4-hydroxy-tetrahydrodipicolinate synthase (EC 4.3.3.7). Genes: dapA (Msip34_1799, C6X6Q1)
  L-aspartate 4-semialdehyde + pyruvate = (2S,4S)-4-hydroxy-2,3,4,5-tetrahydrodipicolinate + H2O + H(+) [RHEA:34171]
Step 4 of 4: 4-hydroxy-tetrahydrodipicolinate reductase (EC 1.17.1.8). Genes: dapB (Msip34_1880, C6X6X9)
  (S)-2,3,4,5-tetrahydrodipicolinate + NADP(+) + H2O = (2S,4S)-4-hydroxy-2,3,4,5-tetrahydrodipicolinate + NADPH + H(+) [RHEA:35331]
  (S)-2,3,4,5-tetrahydrodipicolinate + NAD(+) + H2O = (2S,4S)-4-hydroxy-2,3,4,5-tetrahydrodipicolinate + NADH + H(+) [RHEA:35323]

Sub-pathway: LL-2,6-diaminopimelate from (S)-tetrahydrodipicolinate (succinylase route)
Step 1 of 3: 2,3,4,5-tetrahydropyridine-2,6-dicarboxylate N-succinyltransferase (EC 2.3.1.117). Genes: dapD (Msip34_0932, C6XCA5)
  (S)-2,3,4,5-tetrahydrodipicolinate + succinyl-CoA + H2O = (S)-2-succinylamino-6-oxoheptanedioate + CoA [RHEA:17325]
Step 3 of 3: succinyl-diaminopimelate desuccinylase (EC 3.5.1.18). Genes: dapE (Msip34_0930, C6XCA3)
  N-succinyl-(2S,6S)-2,6-diaminopimelate + H2O = (2S,6S)-2,6-diaminopimelate + succinate [RHEA:22608]

Sub-pathway: DL-2,6-diaminopimelate from LL-2,6-diaminopimelate
Step 1 of 1: diaminopimelate epimerase (EC 5.1.1.7). Genes: dapF (Msip34_0174, C6X8F3)
  (2S,6S)-2,6-diaminopimelate = meso-2,6-diaminopimelate [RHEA:15393]

Sub-pathway: L-lysine from DL-2,6-diaminopimelate
Step 1 of 1: diaminopimelate decarboxylase (EC 4.1.1.20). Genes: lysA (Msip34_2600, C6XB67)
  meso-2,6-diaminopimelate + H(+) = L-lysine + CO2 [RHEA:15101]

Pathway: L-lysine biosynthesis via DAP pathway (amino-acid biosynthesis) in Methylovorus glucosotrophus SIP3-4.
